Clade-specific metabolism > Brassicaceae > glucosinolate degradation
Oryza sativa ssp. japonica, MapMan bin assignment (PLAZA 5.0)

Identifier: 30.1.2
Parent bin: Clade-specific metabolism > Brassicaceae
Child terms with annotated genes: Clade-specific metabolism > Brassicaceae > glucosinolate degradation > nitrilase (2)

Clade-specific metabolism > Brassicaceae > glucosinolate degradation > nitrilase (2):
- LOC4330076 (bifunctional nitrilase/nitrile hydratase NIT4-like)
- LOC4330077 (bifunctional nitrilase/nitrile hydratase NIT4-like)
